Organism: Vibrio tapetis subsp. tapetis. Proteins placed by automatic annotation (unreviewed entries).

Member: cytochrome-c oxidase (EC 7.1.1.9). Genes: fixN (VTAP4600_A0647, A0A2N8Z9Q4), ctaD (VTAP4600_B1036, A0A2N8ZL82)
  4 Fe(II)-[cytochrome c] + O2 + 8 H(+)(in) = 4 Fe(III)-[cytochrome c] + 2 H2O + 4 H(+)(out) [RHEA:11436]
Other members. Genes: ccoP (VTAP4600_A0650, A0A2N8Z9P0)

Pathway: oxidative phosphorylation (energy metabolism) in Vibrio tapetis subsp. tapetis.
